EMBL GEMs Geodermatophilus siccatus DSM 45419: Valine, leucine and isoleucine degradation
Organism: Geodermatophilus siccatus DSM 45419
4 reactions and 4 genes.
The model file names no subsystems; reactions are grouped by the subsystem or pathway that their identifiers have in BiGG, VMH, KEGG or MetaCyc, so a group may be only a fragment of its pathway.

1. 2 Methylprop 2 enoyl CoA  2 Methylbut 2 enoyl CoA, EC 4.2.1.17
   H2O + Trans-2-Methylbut-2-enoyl-CoA ⇌ (S)-3-Hydroxy-2-methylbutyryl-CoA  (cytosol)
   Genes: WP_091216643.1 or WP_091217193.1

2. 3 hydroxyacyl CoA dehydrogenase  2 Methylacetoacetyl CoA, EC 1.1.1.35
   NAD+ + (S)-3-Hydroxy-2-methylbutyryl-CoA ⇌ H+ + NADH + 2-Methyl-3-acetoacetyl-CoA  (cytosol)

3. 2-Methylacetyl-CoA thiolase, EC 2.3.1.9
   CoA + 2-Methyl-3-acetoacetyl-CoA → Acetyl-CoA + Propanoyl-CoA  (cytosol)
   Genes: WP_091222842.1 or WP_091223287.1

4. 2-oxoisovalerate dehydrogenase (acylating; 3-methyl-2-oxopentanoate), EC 1.2.1.25
   (S)-3-Methyl-2-oxopentanoate + CoA + NAD+ → CO2 + NADH + 2-Methylbutanoyl-CoA  (cytosol)

Genes: WP_091216643.1, WP_091217193.1, WP_091222842.1, WP_091223287.1